DNA replication in Talaromyces islandicus

Class: Genetic information processing. Proteins placed by automatic annotation (unreviewed entries).

Member: ribonucleoside-diphosphate reductase (EC 1.17.4.1). Genes: PISL3812_02558 (A0A0U1LQ93)
  a 2'-deoxyribonucleoside 5'-diphosphate + [thioredoxin]-disulfide + H2O = a ribonucleoside 5'-diphosphate + [thioredoxin]-dithiol [RHEA:23252]
